Pyridoxal 5'-phosphate salvage in Oxalicibacterium flavum

Class: Cofactor metabolism. Proteins placed by automatic annotation (unreviewed entries).

Sub-pathway: pyridoxal 5'-phosphate from pyridoxine 5'-phosphate
Step 1 of 1: pyridoxal 5'-phosphate synthase (EC 1.4.3.5). Genes: pdxH (GCM10007205_03130, A0A8J2UKT5)
  pyridoxine 5'-phosphate + O2 = pyridoxal 5'-phosphate + H2O2 [RHEA:15149]
  pyridoxamine 5'-phosphate + O2 + H2O = pyridoxal 5'-phosphate + H2O2 + NH4(+) [RHEA:15817]
